A KEGG organism pathway
Organism: Roseateles amylovorans (Prokaryotes > Bacteria > Betaproteobacteria > Roseateles)
Projected from a reference pathway through KEGG orthologs, so not all of it need apply to this organism.
Only part of this genome's gene assignments is listed here.

[Genes]
- cysE (N4261_11155): serine O-acetyltransferase [K00640; EC 2.3.1.30]
- N4261_13220: serine O-acetyltransferase [K00640; EC 2.3.1.30]

Name of this pathway: Exopolysaccharide biosynthesis - Roseateles amylovorans
KEGG pathway roi00543
Class: Metabolism > Glycan biosynthesis and metabolism
